One subsystem of 16bestgem Fistulifera solaris, a genome-scale metabolic model of Fistulifera solaris: 6 reactions and 53 genes.

- an L-cysteine-S-conjugate + acetyl-CoA => a mercapturate + CoA + H+ in the cytosol. acetyl-CoA:S-substituted L-cysteine N-acetyltransferase, encoded by FisN_1Hh568 and FisN_1Lh568.
- glutathione + RX => a glutathione-S-conjugate + Halide in the cytosol. glutathione S-transferase, encoded by (FisN_7Hh174 and FisN_7Lh174 and FisN_15Hh187 and FisN_15Lh187) or (FisN_2Lh229 and FisN_2Hh229) or (FisN_12Hu180) or (FisN_14Lh163 and FisN_14Hh163) or (FisN_5Hu383) or (FisN_25Hh048 and FisN_25Lh048) or (FisN_11Lh214 and FisN_3Hh316 and FisN_3Lh316 and FisN_11Hh214) or (FisN_10Lu348) or (FisN_13Hu047) or (FisN_13Hh207 and FisN_13Lh207) or (FisN_4Lh231 and FisN_4Hh231) or (FisN_20Lh101 and FisN_20Hh101) or (FisN_1Lh031 and FisN_1Hh031 and FisN_27Hu120) or (FisN_25Hh212 and FisN_25Lh212) or (FisN_6Lh262 and FisN_6Hh262) or (FisN_2Lh176 and FisN_2Hh176) or (FisN_1Lh192 and FisN_1Hh192) or (FisN_3Lh066 and FisN_3Hh066) or (FisN_7Hh174 and FisN_7Lh174) or (FisN_15Hh187 and FisN_15Lh187) or (FisN_17Hh058 and FisN_17Lh058) or (FisN_20Lh053) or (FisN_20Hh053).
- a glutathione-S-conjugate + H2O => an (L-cysteinylglycine)-S-conjugate + L-glutamate in the cytosol. gamma-glutamyltranspeptidase / glutathione hydrolase, encoded by (FisN_21Lh171 and FisN_21Hh171) or (FisN_16Hh143) or (FisN_16Lh143).
- a glutathione-S-conjugate [cytosol] + ATP [cytosol] + H2O [cytosol] => a glutathione-S-conjugate [extracellular] + ADP [cytosol] + phosphate [cytosol] + H+ [cytosol]. TRANS-RXN-358, encoded by (FisN_11Lh082 and FisN_11Hh082) or (FisN_1Hh266 and FisN_1Lh266).
- 2-aminoprop-2-enoate => 2-iminopropanoate in the cytosol. RXN-15124, no gene assigned.
- 2-iminopropanoate + H2O => pyruvate + ammonium in the cytosol. RXN-15127, encoded by FisN_9Lh214 and FisN_9Hh214.

Subsystem: glutathione-mediated detoxification I